Pathway: GABAergic synapse - Cercocebus atys (sooty mangabey)
KEGG pathway caty04727
Organism: Cercocebus atys (sooty mangabey) (Eukaryotes > Animals > Mammals > Primates)
Projected from a reference pathway through KEGG orthologs, so not all of it need apply to this organism.
Class: Organismal Systems > Nervous system

## Interactions and regulation (reference wiring, genes placed by orthology)
  TRAK2 binds GABRA6 group (GABRA6, GABRA1, GABRA5, GABRA3, GABRA4, GABRA2, GABRB2, GABRB3, GABRB1, GABRD, GABRE, GABRG1, GABRG2, GABRG3, GABRP, GABRQ).
  GABRA6 group binds PLCL1.
  GABRA6 group binds HAP1.
  GABARAPL2/GABARAP/GABARAPL1 binds GABRA6 group.
  GABRA6 group binds NSF.
  4-Aminobutanoate activates GABBR2/GABBR1, GABRA6 group and GABRR3/GABRR2/GABRR1.
  GABBR2/GABBR1 activates GNAI2 group (GNAI2, GNAI1, GNAI3, GNAO1, GNB1, GNB2, GNB3, GNB4, GNB5, GNG2, GNG3, GNG5, GNG11, GNG12, GNGT1, GNGT2, 105581531 [GNG11], 105601524 [GNG12]).
  GNAI2 group inhibits ADCY1 group (ADCY1, ADCY2, ADCY3, ADCY4, ADCY5, ADCY6, ADCY7, ADCY8, ADCY9) and CACNA1A/CACNA1B.
  ADCY1 group activates 3',5'-Cyclic AMP.
  3',5'-Cyclic AMP activates PRKACG/PRKACB/PRKACA.
  GABRA6 group binds GPHN.
  GNAI2 group activates KCNJ6.
  GNAI2 group inhibits CACNA1A group (CACNA1A, CACNA1B, CACNA1C, CACNA1D, CACNA1F, CACNA1S).

## Genes
  GLS (105579956): glutaminase kidney isoform, mitochondrial isoform X1 [K01425; EC 3.5.1.2]
  GLS2 (105587290): glutaminase liver isoform, mitochondrial isoform X1 [K01425; EC 3.5.1.2]
  GAD1 (105579788): glutamate decarboxylase 1 [K01580; EC 4.1.1.15]
  GAD2 (105583771): glutamate decarboxylase 2 [K01580; EC 4.1.1.15]
  GLUL (105580432): glutamine synthetase [K01915; EC 6.3.1.2]
  105586524: glutamine synthetase [K01915; EC 6.3.1.2]
  PRKCA (105599331): protein kinase C alpha type isoform X1 [K02677; EC 2.7.11.13]
  CACNA1A (105601562): voltage-dependent P/Q-type calcium channel subunit alpha-1A isoform X1 [K04344]
  PRKACG (105584148): cAMP-dependent protein kinase catalytic subunit gamma [K04345; EC 2.7.11.11]
  PRKACB (105593561): cAMP-dependent protein kinase catalytic subunit beta isoform X1 [K04345; EC 2.7.11.11]
  PRKACA (105601580): cAMP-dependent protein kinase catalytic subunit alpha [K04345; EC 2.7.11.11]
  GNG12 (105595886): guanine nucleotide-binding protein G(I)/G(S)/G(O) subunit gamma-12 [K04347]
  105601524: guanine nucleotide-binding protein G(I)/G(S)/G(O) subunit gamma-12 [K04347]
  GNAO1 (105588486): guanine nucleotide-binding protein G(o) subunit alpha isoform X1 [K04534]
  GNB1 (105594434): guanine nucleotide-binding protein G(I)/G(S)/G(T) subunit beta-1 [K04536]
  GNB2 (105584442): guanine nucleotide-binding protein G(I)/G(S)/G(T) subunit beta-2 [K04537]
  GNB4 (105597720): guanine nucleotide-binding protein subunit beta-4 [K04538]
  GNB5 (105601141): guanine nucleotide-binding protein subunit beta-5 [K04539]
  GNG3 (105577543): guanine nucleotide-binding protein G(I)/G(S)/G(O) subunit gamma-3 [K04540]
  GNG5 (105580742): guanine nucleotide-binding protein G(I)/G(S)/G(O) subunit gamma-5 [K04542]
  105581531: guanine nucleotide-binding protein G(I)/G(S)/G(O) subunit gamma-11 [K04546]
  GNG11 (105592180): LOW QUALITY PROTEIN: guanine nucleotide-binding protein G(I)/G(S)/G(O) subunit gamma-11 [K04546]
  GNGT1 (105592179): guanine nucleotide-binding protein G(T) subunit gamma-T1 [K04548]
  GNGT2 (105579462): guanine nucleotide-binding protein G(I)/G(S)/G(O) subunit gamma-T2 [K04549]
  GABBR2 (105593043): gamma-aminobutyric acid type B receptor subunit 2 [K04615]
  GABBR1 (105600882): gamma-aminobutyric acid type B receptor subunit 1 isoform X1 [K04615]
  GNAI2 (105573715): guanine nucleotide-binding protein G(i) subunit alpha-2 [K04630]
  GNAI1 (105583233): guanine nucleotide-binding protein G(i) subunit alpha-1 [K04630]
  GNAI3 (105594342): guanine nucleotide-binding protein G(k) subunit alpha [K04630]
  HAP1 (105579723): LOW QUALITY PROTEIN: huntingtin-associated protein 1 [K04647]
  CACNA1B (105580650): voltage-dependent N-type calcium channel subunit alpha-1B isoform X1 [K04849]
  CACNA1C (105582968): voltage-dependent L-type calcium channel subunit alpha-1C isoform X1 [K04850]
  CACNA1D (105585586): voltage-dependent L-type calcium channel subunit alpha-1D isoform X1 [K04851]
  CACNA1F (105573107): voltage-dependent L-type calcium channel subunit alpha-1F isoform X1 [K04853]
  CACNA1S (105575216): voltage-dependent L-type calcium channel subunit alpha-1S isoform X1 [K04857]
  KCNJ6 (105575434): G protein-activated inward rectifier potassium channel 2 isoform X1 [K05000]
  SLC6A1 (105585785): solute carrier family 6 (neurotransmitter transporter, GABA) member 1 [K05034]
  105578083: solute carrier family 6 (neurotransmitter transporter, GABA) member 11 [K05044]
  SLC6A11 (105585784): solute carrier family 6 (neurotransmitter transporter, GABA) member 11 [K05044]
  SLC6A12 (105582938): solute carrier family 6 (neurotransmitter transporter, betaine/GABA) member 12 [K05045]
  SLC6A13 (105582940): solute carrier family 6 (neurotransmitter transporter, GABA) member 13 [K05046]
  GABRA6 (105581597): gamma-aminobutyric acid receptor subunit alpha-6 isoform X1 [K05175]
  GABRA1 (105581598): gamma-aminobutyric acid receptor subunit alpha-1 [K05175]
  GABRA5 (105592989): gamma-aminobutyric acid receptor subunit alpha-5 isoform X1 [K05175]
  GABRA3 (105595472): gamma-aminobutyric acid receptor subunit alpha-3 [K05175]
  GABRA4 (105596114): gamma-aminobutyric acid receptor subunit alpha-4 isoform X1 [K05175]
  GABRA2 (105596139): LOW QUALITY PROTEIN: gamma-aminobutyric acid receptor subunit alpha-2 [K05175]
  GABRB2 (105581596): gamma-aminobutyric acid receptor subunit beta-2 isoform X1 [K05181]
  GABRB3 (105592990): gamma-aminobutyric acid receptor subunit beta-3 isoform X1 [K05181]
  GABRB1 (105596113): gamma-aminobutyric acid receptor subunit beta-1 isoform X1 [K05181]
  GABRD (105594438): gamma-aminobutyric acid receptor subunit delta [K05184]
  GABRE (105595475): gamma-aminobutyric acid receptor subunit epsilon [K05185]
  GABRG1 (105571335): gamma-aminobutyric acid receptor subunit gamma-1 isoform X1 [K05186]
  GABRG2 (105581602): gamma-aminobutyric acid receptor subunit gamma-2 isoform X1 [K05186]
  GABRG3 (105592987): gamma-aminobutyric acid receptor subunit gamma-3 [K05186]
  GABRP (105581642): gamma-aminobutyric acid receptor subunit pi isoform X1 [K05189]
  GABRR3 (105583560): gamma-aminobutyric acid receptor subunit rho-3 [K05190]
  GABRR2 (105588984): gamma-aminobutyric acid receptor subunit rho-2 isoform X1 [K05190]
  GABRR1 (105588986): gamma-aminobutyric acid receptor subunit rho-1 isoform X1 [K05190]
  GABRQ (105595471): gamma-aminobutyric acid receptor subunit theta [K05192]
  SRC (105582359): proto-oncogene tyrosine-protein kinase Src isoform X1 [K05704; EC 2.7.10.2]
  NSF (105585715): vesicle-fusing ATPase isoform X1 [K06027; EC 3.6.4.6]
  GNB3 (105583036): guanine nucleotide-binding protein G(I)/G(S)/G(T) subunit beta-3 [K07825]
  GNG2 (105586615): guanine nucleotide-binding protein G(I)/G(S)/G(O) subunit gamma-2 [K07826]
  ADCY1 (105588320): adenylate cyclase type 1 [K08041; EC 4.6.1.1]
  ADCY2 (105585972): adenylate cyclase type 2 isoform X1 [K08042; EC 4.6.1.1]
  ADCY3 (105578529): adenylate cyclase type 3 isoform X1 [K08043; EC 4.6.1.1]
  ADCY4 (105600225): adenylate cyclase type 4 isoform X1 [K08044; EC 4.6.1.1]
  ADCY5 (105589787): adenylate cyclase type 5 isoform X1 [K08045; EC 4.6.1.1]
  ADCY6 (105580404): adenylate cyclase type 6 isoform X1 [K08046; EC 4.6.1.1]
  ADCY7 (105588901): adenylate cyclase type 7 isoform X1 [K08047; EC 4.6.1.1]
  ADCY8 (105588369): adenylate cyclase type 8 isoform X1 [K08048; EC 4.6.1.1]
  ADCY9 (105572097): adenylate cyclase type 9 isoform X1 [K08049; EC 4.6.1.1]
  GABARAPL2 (105571854): gamma-aminobutyric acid receptor-associated protein-like 2 isoform X1 [K08341]
  GABARAP (105582643): gamma-aminobutyric acid receptor-associated protein [K08341]
  GABARAPL1 (105587999): gamma-aminobutyric acid receptor-associated protein-like 1 isoform X1 [K08341]
  ABAT (105572144): 4-aminobutyrate aminotransferase, mitochondrial isoform X1 [K13524; EC 2.6.1.19, 2.6.1.22]
  SLC38A3 (105573748): LOW QUALITY PROTEIN: sodium-coupled neutral amino acid transporter 3 [K13576]
  SLC38A2 (105580454): sodium-coupled neutral amino acid transporter 2 isoform X1 [K14207]
  SLC38A1 (105580456): sodium-coupled neutral amino acid transporter 1 isoform X1 [K14990]
  SLC38A5 (105590479): solute carrier family 38 (sodium-coupled neutral amino acid transporter), member 5 [K14992]
  SLC32A1 (105582381): vesicular inhibitory amino acid transporter [K15015]
  TRAK2 (105580040): trafficking kinesin-binding protein 2 [K15374]
  PLCL1 (105580004): inactive phospholipase C-like protein 1 [K15375]
  GPHN (105582848): gephyrin isoform X1 [K15376; EC 2.10.1.1, 2.7.7.75]
  PRKCB (105586076): protein kinase C beta type isoform X1 [K19662; EC 2.7.11.13]
  PRKCG (105595654): protein kinase C gamma type [K19663; EC 2.7.11.13]
  SLC12A5 (105588505): solute carrier family 12 (potassium/chloride transporter), member 5 [K23967]
